A KEGG organism pathway
Organism: Cololabis saira (Pacific saury) (Eukaryotes > Animals > Fishes > other Teleostei)
The steps and any description are KEGG's general ones. This genome's genes are matched to them by orthology.

Reaction sequence 1 (genes listed for only part of it)
1) 4-Hydroxybenzoate + all-trans-Polyprenyl diphosphate => 4-Hydroxy-3-polyprenylbenzoate. all-trans-Polyprenyl diphosphate + 4-Hydroxybenzoate <=> 4-Hydroxy-3-polyprenylbenzoate + Diphosphate (R05000, EC 2.5.1.39). Catalysed by 4-hydroxybenzoate polyprenyltransferase: coq2 (133451150).
2) 4-Hydroxy-3-polyprenylbenzoate => 3,4-Dihydroxy-5-polyprenylbenzoate. 4-Hydroxy-3-polyprenylbenzoate + 2 Reduced [2Fe-2S] ferredoxin + Oxygen + 2 H+ <=> 3,4-Dihydroxy-5-polyprenylbenzoate + 2 Oxidized [2Fe-2S] ferredoxin + H2O (R08770, EC 1.14.15.45). Catalysed by 4-hydroxy-3-polyprenylbenzoate 5-hydroxylase / 2-methoxy-6-polyprenylphenol 4-hydroxylase: coq6 (133462871).
3) 3,4-Dihydroxy-5-polyprenylbenzoate => 3-Methoxy-4-hydroxy-5-polyprenylbenzoate. 3,4-Dihydroxy-5-polyprenylbenzoate + S-Adenosyl-L-methionine <=> 3-Methoxy-4-hydroxy-5-polyprenylbenzoate + S-Adenosyl-L-homocysteine (R08771, EC 2.1.1.114). Catalysed by polyprenyldihydroxybenzoate methyltransferase / 3-demethylubiquinol 3-O-methyltransferase: coq3 (133440878).
4) 3-Methoxy-4-hydroxy-5-polyprenylbenzoate => 2-Polyprenyl-6-methoxyphenol. 3-Methoxy-4-hydroxy-5-polyprenylbenzoate <=> 2-Polyprenyl-6-methoxyphenol + CO2 (R08772, EC 4.1.1.130). Catalysed by 4-hydroxy-3-methoxy-5-polyprenylbenzoate decarboxylase: coq4 (133455204).
5) 2-Polyprenyl-6-methoxyphenol => 2-Methoxy-6-all-trans-polyprenyl-1,4-benzoquinol. 2-Polyprenyl-6-methoxyphenol + 2 Reduced [2Fe-2S] ferredoxin + Oxygen + 2 H+ <=> 2-Methoxy-6-all-trans-polyprenyl-1,4-benzoquinol + 2 Oxidized [2Fe-2S] ferredoxin + H2O (R13426, EC 1.14.15.46). Catalysed by 4-hydroxy-3-polyprenylbenzoate 5-hydroxylase / 2-methoxy-6-polyprenylphenol 4-hydroxylase: coq6.
6) 2-Methoxy-6-all-trans-polyprenyl-1,4-benzoquinol => 5-Methoxy-2-methyl-3-(all-trans-polyprenyl)benzene-1,4-diol. S-Adenosyl-L-methionine + 2-Methoxy-6-all-trans-polyprenyl-1,4-benzoquinol <=> S-Adenosyl-L-homocysteine + 5-Methoxy-2-methyl-3-(all-trans-polyprenyl)benzene-1,4-diol (R09737, EC 2.1.1.201). Catalysed by 2-methoxy-6-polyprenyl-1,4-benzoquinol methylase: coq5 (133450968).
7) 5-Methoxy-2-methyl-3-(all-trans-polyprenyl)benzene-1,4-diol <=> 2-Polyprenyl-3-methyl-6-methoxy-1,4-benzoquinone. Reaction R13456. No gene is listed for this step.
8) 2-Polyprenyl-3-methyl-6-methoxy-1,4-benzoquinone => 2-Polyprenyl-3-methyl-5-hydroxy-6-methoxy-1,4-benzoquinone. 2-Polyprenyl-3-methyl-6-methoxy-1,4-benzoquinone + NADH + Oxygen <=> 2-Polyprenyl-3-methyl-5-hydroxy-6-methoxy-1,4-benzoquinone + NAD+ + H2O (R13408, EC 1.14.13.253). Catalysed by 3-demethoxyubiquinone 3-hydroxylase (NADH): coq7 (133445388).
9) 2-Polyprenyl-3-methyl-5-hydroxy-6-methoxy-1,4-benzoquinone <=> Ubiquinone. 2-Polyprenyl-3-methyl-5-hydroxy-6-methoxy-1,4-benzoquinone + S-Adenosyl-L-methionine <=> Ubiquinone + S-Adenosyl-L-homocysteine (R08781, EC 2.1.1.64). Catalysed by polyprenyldihydroxybenzoate methyltransferase / 3-demethylubiquinol 3-O-methyltransferase: coq3.

Further reactions
- 5-Methoxy-2-methyl-3-(all-trans-polyprenyl)benzene-1,4-diol => 3-Demethylubiquinol. 5-Methoxy-2-methyl-3-(all-trans-polyprenyl)benzene-1,4-diol + Reduced acceptor + Oxygen <=> 3-Demethylubiquinol + Acceptor + H2O (R12067, EC 1.14.99.60). Catalysed by 3-demethoxyubiquinol 3-hydroxylase: coq7.
- Phylloquinol => Vitamin K1 epoxide. Gla protein + Vitamin K1 epoxide + H2O <=> Gla protein precursor + Phylloquinol + CO2 + Oxygen (R05144, EC 4.1.1.90). Catalysed by vitamin K-dependent gamma-carboxylase: ggcx (133455290).
- Vitamin K1 epoxide => Phylloquinone. Phylloquinone + Oxidized dithiothreitol + H2O <=> Vitamin K1 epoxide + Dithiothreitol (R03511, EC 1.17.4.4). Catalysed by vitamin-K-epoxide reductase (warfarin-sensitive): vkorc1 (133419509), vkorc1l1 (133459815).
- Links 2-Polyprenyl-3-methyl-6-methoxy-1,4-benzoquinone and 2-Polyprenyl-3-methyl-5-hydroxy-6-methoxy-1,4-benzoquinone. 2-Polyprenyl-3-methyl-6-methoxy-1,4-benzoquinone + Reduced acceptor + Oxygen <=> 2-Polyprenyl-3-methyl-5-hydroxy-6-methoxy-1,4-benzoquinone + Acceptor + H2O (R08775, EC 1.14.13.-). Catalysed by 3-demethoxyubiquinol 3-hydroxylase: coq7.
- Menaquinol => 2,3-Epoxymenaquinone. 2,3-Epoxymenaquinone + Gla protein + H2O <=> Menaquinol + Gla protein precursor + CO2 + Oxygen (R09991, EC 4.1.1.90). Catalysed by vitamin K-dependent gamma-carboxylase: ggcx.
- 2,3-Epoxymenaquinone => Menaquinone. 2,3-Epoxymenaquinone + Dithiothreitol <=> Menaquinone + Oxidized dithiothreitol + H2O (R09992, EC 1.17.4.4). Catalysed by vitamin-K-epoxide reductase (warfarin-sensitive): vkorc1, vkorc1l1.
- L-Tyrosine => 3-(4-Hydroxyphenyl)pyruvate. L-Tyrosine + 2-Oxoglutarate <=> 3-(4-Hydroxyphenyl)pyruvate + L-Glutamate (R00734, EC 2.6.1.5). Catalysed by tyrosine aminotransferase: tat (133443932).
- 3-(4-Hydroxyphenyl)pyruvate => Homogentisate. 3-(4-Hydroxyphenyl)pyruvate + Oxygen <=> Homogentisate + CO2 (R02521, EC 1.13.11.27). Catalysed by 4-hydroxyphenylpyruvate dioxygenase: hpdb (133450998), hpda (133459829).
- 2-Hexaprenyl-3-methyl-5-hydroxy-6-methoxy-1,4-benzoquinone => Ubiquinone. 2-Hexaprenyl-3-methyl-5-hydroxy-6-methoxy-1,4-benzoquinone + S-Adenosyl-L-methionine <=> Ubiquinone-6 + S-Adenosyl-L-homocysteine (R02175, EC 2.1.1.64). Catalysed by polyprenyldihydroxybenzoate methyltransferase / 3-demethylubiquinol 3-O-methyltransferase: coq3.
- S-Adenosyl-L-methionine + 3-Demethylubiquinone-9 <=> S-Adenosyl-L-homocysteine + Ubiquinone-9 (R07235, EC 2.1.1.64). Catalysed by polyprenyldihydroxybenzoate methyltransferase / 3-demethylubiquinol 3-O-methyltransferase: coq3.
- 2-Polyprenyl-6-methoxyphenol + Oxygen <=> 2-Polyprenyl-6-methoxy-1,4-benzoquinone + H2O (R08773, EC 1.14.13.-). Catalysed by 4-hydroxy-3-polyprenylbenzoate 5-hydroxylase / 2-methoxy-6-polyprenylphenol 4-hydroxylase: coq6.
- 2-Polyprenyl-6-methoxy-1,4-benzoquinone + S-Adenosyl-L-methionine <=> 2-Polyprenyl-3-methyl-6-methoxy-1,4-benzoquinone + S-Adenosyl-L-homocysteine (R08774). Catalysed by 2-methoxy-6-polyprenyl-1,4-benzoquinol methylase: coq5.

This pathway is Ubiquinone and other terpenoid-quinone biosynthesis - Cololabis saira (Pacific saury).
KEGG pathway csai00130
Class: Metabolism > Metabolism of cofactors and vitamins

Modules complete in this genome
- Ubiquinone biosynthesis, eukaryotes, 4-hydroxybenzoate + polyprenyl-PP => ubiquinone (M00128)
